Pathway: D-Amino acid metabolism - Gloeothece citriformis
KEGG pathway cyc00470
Organism: Gloeothece citriformis (Prokaryotes > Bacteria > Cyanobacteriota > Gloeothece)
Genes are placed on KEGG's reference pathway by orthology. The organism may not use every step.
Class: Metabolism > Metabolism of other amino acids

[Reactions]
- L-Alanine <=> D-Alanine (R00401, EC 5.1.1.1). Catalysed by alanine racemase: PCC7424_0862.
- D-Alanine => D-Alanyl-D-alanine. ATP + 2 D-Alanine <=> ADP + Orthophosphate + D-Alanyl-D-alanine (R01150, EC 6.3.2.4). Catalysed by D-alanine-D-alanine ligase: PCC7424_0104.
- D-Glutamine => D-Glutamate. D-Glutamine + H2O <=> D-Glutamate + Ammonia (R01579, EC 3.5.1.2). Catalysed by glutaminase: PCC7424_0451, PCC7424_1640; phosphoribosylformylglycinamidine synthase subunit PurQ / glutaminase: PCC7424_2250.
- D-Glutamate => UDP-N-acetylmuramoyl-L-alanyl-D-glutamate. ATP + UDP-N-acetylmuramoyl-L-alanine + D-Glutamate <=> ADP + Orthophosphate + UDP-N-acetylmuramoyl-L-alanyl-D-glutamate (R02783, EC 6.3.2.9). Catalysed by UDP-N-acetylmuramoylalanine--D-glutamate ligase: PCC7424_5165.
- D-Glutamate => N-Acetyl-D-glutamate. D-Glutamate + Acetyl-CoA <=> N-Acetyl-D-glutamate + CoA (R13096, EC 2.3.1.-). Catalysed by D-glutamate N-acetyltransferase: PCC7424_3589.
- N-Acetyl-D-glutamate <=> N-Acetyl-L-glutamate (R13097, EC 5.1.1.25). Catalysed by L-Ala-D/L-Glu epimerase / N-acetyl-D-glutamate racemase: PCC7424_3588.
- L-Glutamate <=> D-Glutamate (R00260, EC 5.1.1.3). Catalysed by glutamate racemase: PCC7424_1797.
- LL-2,6-Diaminoheptanedioate <=> meso-2,6-Diaminoheptanedioate (R02735, EC 5.1.1.7). Catalysed by diaminopimelate epimerase: PCC7424_5143.
- meso-2,6-Diaminoheptanedioate => L-Lysine. meso-2,6-Diaminoheptanedioate <=> L-Lysine + CO2 (R00451, EC 4.1.1.20). Catalysed by diaminopimelate decarboxylase: PCC7424_0842.
